Tyrosine, Tryptophan, and Phenylalanine Metabolism in Cellulosilyticum ruminicola JCM 14822
Subsystem of EMBL GEMs Cellulosilyticum ruminicola JCM 14822, a genome-scale metabolic model of Cellulosilyticum ruminicola JCM 14822. It holds 22 reactions and 27 genes.
The model file names no subsystems; reactions are grouped by the subsystem or pathway that their identifiers have in BiGG, VMH, KEGG or MetaCyc, so a group may be only a fragment of its pathway.

reaction | equation | compartment | EC | gene rule | PMID
DDPA: 3-deoxy-D-arabino-heptulosonate 7-phosphate synthetase | D-Erythrose 4-phosphate + H2O + Phosphoenolpyruvate → 2-Dehydro-3-deoxy-D-arabino-heptonate 7-phosphate + Phosphate | cytosol | 2.5.1.54 | WP_054738892.1 | -
DHQS: 3-dehydroquinate synthase | 2-Dehydro-3-deoxy-D-arabino-heptonate 7-phosphate → 3-Dehydroquinate + Phosphate | cytosol | 4.2.3.4 | WP_054739230.1 or WP_083461294.1 | -
DHQTi: 3-dehydroquinate dehydratase, irreversible | 3-Dehydroquinate → 3-Dehydroshikimate + H2O | cytosol | 4.2.1.10 | WP_054744036.1 | -
SHK3Dr: Shikimate dehydrogenase | 3-Dehydroshikimate + H+ + NADPH ⇌ NADP+ + Shikimate | cytosol | 1.1.1.282 | WP_054739234.1 | -
SHKK: Shikimate kinase | ATP + Shikimate → ADP + H+ + Shikimate 5-phosphate | cytosol | 2.7.1.71 | WP_054739230.1 | -
PSCVT: 3-phosphoshikimate 1-carboxyvinyltransferase | Phosphoenolpyruvate + Shikimate 5-phosphate ⇌ 5-O-(1-Carboxyvinyl)-3-phosphoshikimate + Phosphate | cytosol | 2.5.1.19 | WP_054743156.1 | -
CHORS: Chorismate synthase | 5-O-(1-Carboxyvinyl)-3-phosphoshikimate → Chorismate + Phosphate | cytosol | 4.2.3.5 | WP_054739815.1 | -
ANS: Anthranilate synthase | Chorismate + L-Glutamine → Anthranilate + L-Glutamate + H+ + Pyruvate | cytosol | 4.1.3.27 | WP_054740082.1 or (WP_054740080.1 and WP_054740082.1) | -
ANPRT: Anthranilate phosphoribosyltransferase | Anthranilate + 5-Phospho-alpha-D-ribose 1-diphosphate → Diphosphate + N-(5-Phospho-D-ribosyl)anthranilate | cytosol | 2.4.2.18 | WP_054740082.1 | -
PRAIi: Phosphoribosylanthranilate isomerase (irreversible) | N-(5-Phospho-D-ribosyl)anthranilate → 1-(2-Carboxyphenylamino)-1-deoxy-D-ribulose 5-phosphate | cytosol | 5.3.1.24 | WP_054740085.1 | -
IGPS: Indole-3-glycerol-phosphate synthase | 1-(2-Carboxyphenylamino)-1-deoxy-D-ribulose 5-phosphate + H+ → C'-(3-Indolyl)-glycerol 3-phosphate + CO2 + H2O | cytosol | 4.1.1.48 | WP_054740083.1 | -
TRPS1: Tryptophan synthase (indoleglycerol phosphate) | C'-(3-Indolyl)-glycerol 3-phosphate + L-Serine → Glyceraldehyde 3-phosphate + H2O + L-Tryptophan | cytosol | 4.2.1.20 | WP_054740087.1 and WP_054740089.1 | -
TRPS3: Tryptophan synthase (indoleglycerol phosphate) | C'-(3-Indolyl)-glycerol 3-phosphate → Glyceraldehyde 3-phosphate + Indole | cytosol | 4.2.1.20 | WP_054740089.1 | -
TRPS2: Tryptophan synthase (indole) | Indole + L-Serine → H2O + L-Tryptophan | cytosol | 4.2.1.20 | WP_054740087.1 | -
PHETA1: Phenylalanine transaminase | 2-Oxoglutarate + L-Phenylalanine ⇌ L-Glutamate + Phenylpyruvate | cytosol | 2.6.1.9 | WP_054739287.1 or WP_054739404.1 or WP_054742200.1 or WP_054742455.1 or WP_054743099.1 or WP_054743945.1 or WP_083461444.1 | -
TYRTA: Tyrosine transaminase | 2-Oxoglutarate + L-Tyrosine ⇌ 3-(4-Hydroxyphenyl)pyruvate + L-Glutamate | cytosol | 2.6.1.1, 2.6.1.5, 2.6.1.57 | WP_054739287.1 or WP_054739404.1 or WP_054742200.1 or WP_054743099.1 or WP_054743945.1 or WP_083461444.1 | -
IOR3b: Indolepyruvate ferredoxin oxidoreductase (hydroxyphenylpyvurate) | 3-(4-Hydroxyphenyl)pyruvate + CoA + Ferredoxin (oxidized form 4:2) ⇌ CO2 + H+ + 4 Hydroxyphenylacetyl CoA C29H42N7O18P3S + Ferredoxin (reduced form 4:2) | cytosol | - | WP_054741305.1 and WP_054741307.1 | -
IOR2b: Indolepyruvate ferredoxin oxidoreductase (phenylpyvurate) | CoA + Phenylpyruvate + Ferredoxin (oxidized form 4:2) ⇌ CO2 + H+ + Phenylacetyl-CoA + Ferredoxin (reduced form 4:2) | cytosol | - | WP_054741305.1 and WP_054741307.1 | -
IORb: Indolepyruvate ferredoxin oxidoreductase | CoA + Indolepyruvate + Ferredoxin (oxidized form 4:2) ⇌ CO2 + H+ + Ferredoxin (reduced form 4:2) + S-2-(indol-3-yl)acetyl-CoA | cytosol | - | WP_054741305.1 and WP_054741307.1 | -
CHORM: Chorismate mutase | Chorismate → Prephenate | cytosol | 5.4.99.5 | WP_054740072.1 or WP_054740302.1 or WP_054742944.1 or WP_054743462.1 | -
PPND: Prephenate dehydrogenase | NAD+ + Prephenate → 3-(4-Hydroxyphenyl)pyruvate + CO2 + NADH | cytosol | 1.3.1.12 | WP_054743156.1 or WP_054743157.1 | -
PPNDH: Prephenate dehydratase | H+ + Prephenate → CO2 + H2O + Phenylpyruvate | cytosol | 4.2.1.91 | WP_054740072.1 or WP_054740302.1 | -